A KEGG organism pathway
Organism: Nisaea acidiphila (Prokaryotes > Bacteria > Alphaproteobacteria > Nisaea)
Projected from a reference pathway through KEGG orthologs, so not all of it need apply to this organism.

[Reactions]
- D-Glucose 1-phosphate => UDP-glucose. UTP + D-Glucose 1-phosphate <=> Diphosphate + UDP-glucose (R00289, EC 2.7.7.9). Catalysed by UTP--glucose-1-phosphate uridylyltransferase: galU (NUH88_17300).
- D-Glucose => D-Glucose 6-phosphate. ATP + D-Glucose <=> ADP + D-Glucose 6-phosphate (R00299, EC 2.7.1.2). Catalysed by glucokinase: glk (NUH88_05330).
- UDP-glucose + D-Glucose 6-phosphate => alpha,alpha'-Trehalose 6-phosphate. UDP-glucose + alpha-D-Glucose 6-phosphate <=> UDP + alpha,alpha'-Trehalose 6-phosphate (R02737, EC 2.4.1.15). Catalysed by trehalose 6-phosphate synthase: NUH88_03215.
- alpha,alpha'-Trehalose 6-phosphate => alpha,alpha-Trehalose. alpha,alpha'-Trehalose 6-phosphate + H2O <=> alpha,alpha-Trehalose + Orthophosphate (R02778, EC 3.1.3.12). Catalysed by trehalose 6-phosphate phosphatase: otsB (NUH88_03225).
- D-Fructose => D-Fructose 6-phosphate. ATP + D-Fructose <=> ADP + D-Fructose 6-phosphate (R00760, EC 2.7.1.4). Catalysed by fructokinase: NUH88_04375.

The pathway described above: Starch and sucrose metabolism - Nisaea acidiphila
KEGG pathway naci00500
Class: Metabolism > Carbohydrate metabolism
